L-phenylalanine biosynthesis in Streptomyces echinatus

Class: Amino-acid biosynthesis. Proteins placed by automatic annotation (unreviewed entries).

Sub-pathway: phenylpyruvate from prephenate
Step 1 of 1: prephenate dehydratase (EC 4.2.1.51). Genes: FHS34_004417 (A0A7W9PX99)
  prephenate + H(+) = 3-phenylpyruvate + CO2 + H2O [RHEA:21648]
